Regulon: LOC106293159 targets
Species: Brassica oleracea
Database: PlantRegMap
Product: transcription factor MYB24
Method: promoter motif matches that lie in conserved elements or pass the FunTFBS conservation filter

Targets with a functional binding site (FunTFBS) (25):
LOC106314091, LOC106334750, LOC106293125, LOC106307732, LOC106294083, LOC106342898, LOC106325049, LOC106319197, TRNAS-GCU, LOC106314534, LOC106313493, LOC106309452, LOC106337653, LOC106336389, LOC106306985, LOC106328299, LOC106295857, LOC106296144, LOC106340529, LOC106344173, LOC106312731, LOC106292885, LOC106328850, LOC106339290, LOC106304276

Targets with a motif in a conserved element (84):
LOC106305034, LOC106296964, LOC106321764, LOC106327821, LOC106307020, LOC106296156, LOC106325703, LOC106312988, LOC106297642, LOC106306050, LOC106295480, LOC106309515, LOC106311564, LOC106343398, LOC106323441, LOC106298096, LOC106310177, LOC106317930, LOC106319363, LOC106344946, LOC106311246, LOC106312410, LOC106293361, LOC106304414, LOC106316218,
LOC106333041, LOC106328212, LOC106317839, LOC106336975, LOC106316883, LOC106309817, LOC106311094, LOC106292438, LOC106311780, LOC106324550, LOC106331257, LOC106309524, LOC106310519, LOC106292345, LOC106295061, LOC106331372, LOC106307234, LOC106292654, LOC106313011, LOC106325997, LOC106299194, LOC106301096, LOC106311926, LOC106316155, LOC106317940,
LOC106295924, LOC106297019, LOC106335924, LOC106326906, LOC106319400, LOC106322744, LOC106295003, LOC106344790, LOC106336859, LOC106298800, LOC106328764, LOC106305871, LOC106325207, LOC106308131, LOC106309632, LOC106341460, LOC106332110, LOC106339870, LOC106323287, LOC106313413, LOC106341280, LOC106334261, LOC106306604, LOC106316989, LOC106305125,
LOC106329848, LOC106329429, LOC106301164, LOC106299010, LOC106317396, LOC106337635, LOC106320581, LOC106304407, LOC106331603
